Organism: Gossypium raimondii

Inferred computationally, by protein orthology, from the curated rice pathway; names of forms and residue numbers follow that pathway's proteins.

Steps:

Step 1: Arginine decarboxylase
Inputs: L-Arg
Outputs: CO2 + AGM
Takes place in: cytosol
Enzyme or catalyst: Homologues of pyridoxal-dependent decarboxylase protein (LOC_OS06G04070.1), arginine decarboxylase activity (EC 4.1.1.19)
Where:
  L-Arg = L-argininium(1+)
  AGM = agmatinium(2+)
  Homologues of pyridoxal-dependent decarboxylase protein (LOC_OS06G04070.1) = any of LOC105780644, LOC105785372, LOC105795358
Leads on, in another pathway, to: Agmatine deiminase

Members (3): LOC105780644, LOC105785372, LOC105795358

These steps make up the pathway: Putrescine biosynthesis I
Plant Reactome R-GRA-1119447; GO: obsolete putrescine biosynthetic process from arginine (GO:0033388)

Part of: Amine and polyamine biosynthesis